CTP biosynthesis via de novo pathway in Flavobacterium pectinovorum

Class: Pyrimidine metabolism. Proteins placed by automatic annotation (unreviewed entries).

Sub-pathway: UDP from UMP (UMPK route)
Step 1 of 1: UMP kinase (EC 2.7.4.22). Genes: pyrH (EAH81_15110, A0A502EQN5)
  UMP + ATP = UDP + ADP [RHEA:24400]

Sub-pathway: CTP from UDP
Step 2 of 2: CTP synthase (glutamine hydrolyzing) (EC 6.3.4.2). Genes: pyrG (EAH81_04475, A0A502F5D2)
  UTP + L-glutamine + ATP + H2O = CTP + L-glutamate + ADP + phosphate + 2 H(+) [RHEA:26426]
  UTP + NH4(+) + ATP = CTP + ADP + phosphate + 2 H(+) [RHEA:16597]
  L-glutamine + H2O = L-glutamate + NH4(+) [RHEA:15889]
